Mycolic acid biosynthesis - Priestia aryabhattai
KEGG pathway parh00074
Organism: Priestia aryabhattai (Prokaryotes > Bacteria > Bacilli > Priestia)
Genes are placed on KEGG's reference pathway by orthology. The organism may not use every step.
Only part of this genome's gene assignments is listed here.
Class: Metabolism > Lipid metabolism

Mycolic acids are alpha-alkyl, beta-hydroxy long-chain fatty acids, which are essential components of the cell walls of mycobacteria and related bacteria such as Nocardia and Rhodococcus. The structures of mycolic acids are composed of a meromycolic chain and an alpha-branch. Functional groups and carbon chain lengths vary depending on the genus, species and strain levels of bacteria. Corynebacteria also synthesize mycolic acids, called corynomycolic acids, which are shorter and less modified than mycobacterial mycolic acids. In mycobacteria, the biosynthetic pathway starts with de novo synthesis and elongation of fatty acids by FAS I and FAS II, respectively. FAS II products undergo further elongation, desaturation and modification to produce meromycolic acids, while carboxylation of very-long-chain acyl-CoA further elongated by FAS I yields carboxyacyl-CoA (alpha-branch). Mycolic beta-ketoester formed by condensation of the activated meromycolic chain and the carboxylated acyl chain, upon reduction, leads to the mature mycolate, TMM (trehalose monomycolate). Mycolyltransferase (Ag85) then catalyzes the transfer of a mycolate from TMM to the cell wall arabinogalactan and to other TMMs to form mAGP and TDM (trehalose dimycolate), respectively.

Reactions:
Malonyl-CoA + Acyl-carrier protein => Malonyl-[acyl-carrier protein]. Malonyl-CoA + Acyl-carrier protein <=> CoA + Malonyl-[acyl-carrier protein] (R01626, EC 2.3.1.39). Catalysed by [acyl-carrier-protein] S-malonyltransferase: fabD (I5S86_08470).
